Organism: Oryza sativa Japonica Group

Receptors in cell-cell communication lists:
Os01g0681000: listed by PlantPhoneDB; from orthologs
Os01g0770000: listed by PlantPhoneDB; from orthologs
Q0JIY9: listed by PlantPhoneDB; from orthologs
Q6I613: listed by PlantPhoneDB; from orthologs

Ligand: Q7X6N0